L-proline degradation into L-glutamate in Hyphomicrobium sulfonivorans

Class: Amino-acid degradation. Proteins placed by automatic annotation (unreviewed entries).

Sub-pathway: L-glutamate from L-proline
Step 2 of 2: L-glutamate gamma-semialdehyde dehydrogenase (EC 1.2.1.88); proline dehydrogenase (EC 1.5.5.2). Genes: APY04_0958 (A0A125NVQ7)
  L-glutamate 5-semialdehyde + NAD(+) + H2O = L-glutamate + NADH + 2 H(+) [RHEA:30235]
  L-proline + a quinone = (S)-1-pyrroline-5-carboxylate + a quinol + H(+) [RHEA:23784]
